Histidine metabolism in Ruania albidiflava DSM 18029
Subsystem of EMBL GEMs Ruania albidiflava DSM 18029, a genome-scale metabolic model of Ruania albidiflava DSM 18029. It holds 15 reactions and 16 genes.
The model file names no subsystems; reactions are grouped by the subsystem or pathway that their identifiers have in BiGG, VMH, KEGG or MetaCyc, so a group may be only a fragment of its pathway.

1. Allantoate amidinohydrolase  reversible (ALLTAHr), EC 3.5.3.4
   Allantoate + H2O ⇌ (-)-Ureidoglycolate + Urea  (cytosol)

2. Phosphoribosylpyrophosphate synthetase (PRPPS), EC 2.7.6.1
   ATP + Alpha-D-Ribose 5-phosphate ⇌ AMP + H+ + 5-Phospho-alpha-D-ribose 1-diphosphate  (cytosol)
   Genes: WP_022916183.1 or WP_022916575.1

3. ATP phosphoribosyltransferase (ATPPRT), EC 2.4.2.17
   ATP + 5-Phospho-alpha-D-ribose 1-diphosphate → Diphosphate + 1-(5-Phosphoribosyl)-ATP  (cytosol)
   Genes: WP_022916278.1

4. Phosphoribosyl-ATP pyrophosphatase (PRATPP), EC 3.6.1.31
   H2O + 1-(5-Phosphoribosyl)-ATP → H+ + Diphosphate + 1-(5-Phosphoribosyl)-AMP  (cytosol)
   Genes: WP_022916277.1

5. Phosphoribosyl-AMP cyclohydrolase (PRAMPC), EC 3.5.4.19
   H2O + 1-(5-Phosphoribosyl)-AMP → 1-(5-Phosphoribosyl)-5-[(5-phosphoribosylamino)methylideneamino]imidazole-4-carboxamide  (cytosol)
   Genes: WP_022916460.1

6. 1-(5-phosphoribosyl)-5-[(5-phosphoribosylamino)methylideneamino)imidazole-4-carboxamide isomerase (PRMICI), EC 5.3.1.16
   1-(5-Phosphoribosyl)-5-[(5-phosphoribosylamino)methylideneamino]imidazole-4-carboxamide ⇌ 5-[(5-phospho-1-deoxyribulos-1-ylamino)methylideneamino]-1-(5-phosphoribosyl)imidazole-4-carboxamide  (cytosol)
   Genes: WP_022918720.1

7. Imidazole-glycerol-3-phosphate synthase (IG3PS), EC 4.1.3.-
   L-Glutamine + 5-[(5-phospho-1-deoxyribulos-1-ylamino)methylideneamino]-1-(5-phosphoribosyl)imidazole-4-carboxamide → 5-Amino-1-(5-Phospho-D-ribosyl)imidazole-4-carboxamide + D-erythro-1-(Imidazol-4-yl)glycerol 3-phosphate + L-Glutamate + H+  (cytosol)
   Genes: WP_022916464.1

8. Imidazoleglycerol-phosphate dehydratase (IGPDH), EC 4.2.1.19
   D-erythro-1-(Imidazol-4-yl)glycerol 3-phosphate → H2O + 3-(Imidazol-4-yl)-2-oxopropyl phosphate  (cytosol)
   Genes: WP_022918723.1

9. Histidinol-phosphate transaminase (HSTPT), EC 2.6.1.9
   L-Glutamate + 3-(Imidazol-4-yl)-2-oxopropyl phosphate → 2-Oxoglutarate + L-Histidinol phosphate  (cytosol)
   Genes: WP_022918724.1

10. Histidinol-phosphatase (HISTP), EC 3.1.3.15
   H2O + L-Histidinol phosphate → L-Histidinol + Phosphate  (cytosol)
   Genes: WP_022917553.1

11. Histidinol dehydrogenase (HISTD), EC 1.1.1.23
   H2O + L-Histidinol + 2 Nicotinamide adenine dinucleotide → 3 H+ + L-Histidine + 2 Nicotinamide adenine dinucleotide - reduced  (cytosol)
   Genes: WP_022918728.1

12. Histidase r (HISDr), EC 4.3.1.3
   L-Histidine → Ammonium + Urocanate  (cytosol)
   Genes: WP_022917994.1

13. Urocanase (URCN), EC 4.2.1.49
   H2O + Urocanate → 4-Imidazolone-5-propanoate  (cytosol)
   Genes: WP_022917992.1

14. Imidazolonepropionase (IZPN), EC 3.5.2.7
   H2O + 4-Imidazolone-5-propanoate → H+ + N-Formimidoyl-L-glutamate  (cytosol)
   Genes: WP_022917993.1 or WP_022918225.1

15. Formimidoylglutamase (FGLU), EC 3.5.3.8
   H+ + H2O + N-Formimidoyl-L-glutamate → L-Glutamate + Formamide  (cytosol)
   Genes: WP_051154759.1